Synaptic vesicle pathway
Organism: Gallus gallus. WikiPathways WP2267.
This pathway was inferred from Homo sapiens pathway WP2267.gpml (WP2267_r139948) with a 90.0% conversion rate.
Classified as: neuron; synaptic vesicle cycle pathway

Pathway depicting synaptic transmission of neurotransmitters from the presynaptic nerve terminal to the synaptic cleft upon depolarization. Synaptotagmin mediated transport along the nerve cell cytoskeleton indicates the initial step of this process. Originally created by Joanna S. Fong and Nathan Salomonis in the Bruce Conklin laboratory 5/12/2000 for use in GenMAPP. Genes associated with neurotransmitter reuptake from the synaptic left were obtained from the Gene Ontology term GO:0001504. For additional information see Wikipedia.

Proteins on this pathway have targeted assays available via the CPTAC Assay Portal.

How the pathway is wired:
- Neurotransmitter -- ATP1A2
- Glutamate -- (SLC1A3, CLN8, SLC25A4)
- Dopamine -- (SLC22A3, PARK7)
- L-Glutamine -- SLC38A1
- Serotonin -- SLC6A4
- (SYN1, SYN2, SYN3) leads to Synapsin P+
- ATP leads to ADP
- STXBP1 leads to (STX1B, STX2, STX1A, STX3)
- nucleus leads to nucleus (dashed line)
- RAB3A -- RIMS1
- Presynaptic membrane -- Fusion
- Ca²⁺ leads to Ca²⁺

Also drawn, without a connecting line: (SLC32A1, SLC17A8, SLC17A7, SLC17A6, SLC18A1, SLC18A2, SLC18A3); (UNC13C, UNC13B, UNC13A); SLC32A1; VAMP2; SYT1; NAPA; NSF; DNM1 [nucleus]; DNM2 [nucleus]; CACNA1A; DNM1L; DNM3; CACNA1B

Members (48): RAB3A, SYN2, SYN3, SYT1, VAMP2, STX1B, STX2, STX1A, STX3, SNAP25, RIMS1, STXBP1, UNC13C, UNC13B, UNC13A, CPLX3, CPLX2, CPLX1, NAPA, NSF, CACNA1A, CACNA1B, SYP, DNM1, DNM1L, DNM2, DNM3, CLTA, CLTC, CLTCL1, AP2S1, AP2A2, AP2B1, AP2M1, SLC32A1, SLC17A8, SLC17A6, SLC18A1, SLC18A2, SLC18A3, SLC22A3, SLC38A1, PARK7, SLC1A3, CLN8, SLC6A4, SLC25A4, ATP1A2

Compounds: L-Glutamine (HMDB0000641), Dopamine (HMDB0000073), ATP (CHEBI:15422), Ca²⁺ (CHEBI:29108), ADP (CHEBI:16761), Serotonin (HMDB0000259), Glutamate (CHEBI:29987)

Diagram labels: Anterograde transport from the trans-Golgi network; Endocytosis; Neurotransmitter uptake; NSF attachment proteins; Vesicle release; Priming; Pore formation; Docking; Active zone T-SNARES; Synaptic cleft; (upon depolarization)